One subsystem of EMBL GEMs Geobacter metallireducens GS 15, a genome-scale metabolic model of Geobacter metallireducens GS 15: 65 reactions and 83 genes.
The model file names no subsystems; reactions are grouped by the subsystem or pathway that their identifiers have in BiGG, VMH, KEGG or MetaCyc, so a group may be only a fragment of its pathway.

reaction | equation | compartment | EC | gene rule | PMID
5-dehydro-D-gluconate reductase | 5-Dehydro-D-gluconate + H+ + NADPH <-> D-Gluconate + NADP+ | cytosol | 1.1.1.69 | WP_011365962.1 | -
Arabinose-5-phosphate isomerase | D-Ribulose 5-phosphate <-> D-Arabinose 5-phosphate | cytosol | 5.3.1.13 | WP_004512089.1 | -
Acetaldehyde:ferredoxin oxidoreductase | Acetaldehyde + H2O + Ferredoxin (oxidized form 4:2) -> Acetate + 3 H+ + Ferredoxin (reduced form 4:2) | cytosol | - | WP_004513218.1 | -
Butyraldehyde:ferredoxin oxidoreductase | Butanal + H2O + Ferredoxin (oxidized form 4:2) <-> Butyrate (n-C4:0) + 3 H+ + Ferredoxin (reduced form 4:2) | cytosol | - | WP_004513218.1 | -
Pyruvate synthase | 2-Oxobutanoate + CoA + Ferredoxin (oxidized form 4:2) <-> CO2 + H+ + Propanoyl-CoA + Ferredoxin (reduced form 4:2) | cytosol | - | WP_004512057.1 and WP_004512058.1 and WP_004512059.1 and WP_004512060.1 | -
4-methyl-2-oxopentaoate dehydrogenase (ferredoxin) | 4-Methyl-2-oxopentanoate + CoA + Ferredoxin (oxidized form 4:2) <-> CO2 + H+ + Isovaleryl-CoA + Ferredoxin (reduced form 4:2) | cytosol | - | WP_004512057.1 and WP_004512058.1 and WP_004512059.1 and WP_004512060.1 | -
3-methyl-2-oxobutanoate dehydrogenase (ferredoxin) | 3-Methyl-2-oxobutanoate + CoA + Ferredoxin (oxidized form 4:2) <-> CO2 + H+ + Isobutyryl-CoA + Ferredoxin (reduced form 4:2) | cytosol | - | WP_004512057.1 and WP_004512058.1 and WP_004512059.1 and WP_004512060.1 | -
3-methyl-2-oxopentanoate dehydrogenase (ferredoxin) | (S)-3-Methyl-2-oxopentanoate + CoA + Ferredoxin (oxidized form 4:2) <-> CO2 + H+ + 2-Methylbutanoyl-CoA + Ferredoxin (reduced form 4:2) | cytosol | - | WP_004512057.1 and WP_004512058.1 and WP_004512059.1 and WP_004512060.1 | -
3-oxoacid CoA-transferase (Succinyl-CoA: 3-methylbutanoate) | Succinyl-CoA + 3-Methylbutanoic acid <-> Succinate + Isovaleryl-CoA | cytosol | - | WP_004512518.1 or WP_004512528.1 or WP_004514049.1 | -
Methylisocitrate lyase | Methylisocitrate <-> Pyruvate + Succinate | cytosol | 4.1.3.30 | WP_004513386.1 | -
Propanoyl-CoA: succinate CoA-transferase | Propanoyl-CoA + Succinate -> Propionate (n-C3:0) + Succinyl-CoA | cytosol | 2.8.3.1 | WP_004513389.1 | -
Propionate kinase | ADP + Propanoyl phosphate <-> ATP + Propionate (n-C3:0) | cytosol | 2.7.2.15 | WP_004512734.1 or WP_004513207.1 | -
Methylmalonyl-CoA mutase | Succinyl-CoA -> (R)-Methylmalonyl-CoA | cytosol | 5.4.99.2 | (WP_004511491.1 and WP_004512689.1) or (WP_011365964.1 and WP_011365965.1) | -
Methylmalonyl-CoA epimerase | (R)-Methylmalonyl-CoA <-> (S)-Methylmalonyl-CoA | cytosol | 5.1.99.1 | WP_004512691.1 or WP_004514143.1 | -
Methylmalonyl-CoA decarboxylase | H+ + (S)-Methylmalonyl-CoA -> CO2 + Propanoyl-CoA | cytosol | 4.1.1.9 | - | -
2-methylcitrate synthase | H2O + Oxaloacetate + Propanoyl-CoA -> 2-Methylcitrate + CoA + H+ | cytosol | 2.3.3.5 | WP_004513388.1 | -
2-methylcitrate dehydratase | 2-Methylcitrate -> Cis-2-Methylaconitate + H2O | cytosol | 4.2.1.79 | WP_004513387.1 | -
2-methylisocitrate dehydratase | Cis-2-Methylaconitate + H2O <-> Methylisocitrate | cytosol | 4.2.1.99 | WP_004511698.1 or WP_004513187.1 or WP_011365887.1 | -
Phosphate acetyltransferase | Phosphate + Propanoyl-CoA -> CoA + Propanoyl phosphate | cytosol | 2.3.1.8 | WP_004513208.1 | -
N-acetylmuramate 6-phosphate hydrolase | N-acetylmuramate 6-phosphate + H2O -> N-Acetyl-D-glucosamine 6-phosphate + D-Lactate | cytosol | 4.2.1.126 | - | -
Alcohol dehydrogenase (methanol) | Methanol + NAD+ <-> Formaldehyde + H+ + NADH | cytosol | 1.1.1.244 | WP_011365768.1 | -
Alcohol dehydrogenase (glycerol) | D-Glyceraldehyde + H+ + NADH <-> Glycerol + NAD+ | cytosol | 1.1.1.72 | WP_004513219.1 | -
Glycerol kinase | ATP + Glycerol -> ADP + Glycerol 3-phosphate + H+ | cytosol | 2.7.1.30 | WP_004511388.1 | -
Glycerol-3-phosphate dehydrogenase (NADP) | Glycerol 3-phosphate + NADP+ <-> Dihydroxyacetone phosphate + H+ + NADPH | cytosol | 1.1.1.94 | WP_004513773.1 | -
Alcohol dehydrogenase (butanol) | NAD+ + Butanol <-> Butanal + H+ + NADH | cytosol | 1.1.1, 1.1.1.- | WP_004513219.1 or WP_011365768.1 | -
Aldehyde dehydrogenase (acetaldehyde, NAD) | Acetaldehyde + H2O + NAD+ -> Acetate + 2 H+ + NADH | cytosol | 1.2.1.5 | WP_004513534.1 | -
L-fucose isomerase | D Arabinose <-> D-Ribulose | cytosol | 5.3.1.3 | WP_004511644.1 | -
Arginine deiminase | L-Arginine + H2O -> L-Citrulline + Ammonium | cytosol | 3.5.3.6 | WP_004511675.1 | -
3,5-cyclic-nucleotide phosphodiesterase | H2O + Cyclic diguanosine monophosphate -> H+ + 5-Phosphoguanylyl(3->5)guanosine | cytosol | - | WP_004511505.1 or WP_004511746.1 or WP_004511832.1 or WP_004511924.1 or WP_004512483.1 or WP_004512959.1 or WP_004513143.1 or WP_004513475.1 or WP_004513527.1 or WP_004513926.1 or WP_004513987.1 or WP_004514382.1 or WP_004514440.1 or WP_004514490.1 or WP_004514539.1 or WP_011365617.1 or WP_011365712.1 or WP_011365732.1 or WP_011366172.1 | -
Beta-fructofuranosidase | H2O + Sucrose 6-phosphate -> D-Fructose + D-Glucose 6-phosphate | cytosol | 3.2.1.26 | - | -
Hexokinase (D-fructose:ATP) | ATP + D-Fructose -> ADP + D-Fructose 6-phosphate + H+ | cytosol | 2.7.1.4 | WP_004514679.1 | -
Mannose-6-phosphate isomerase | D-Mannose 6-phosphate <-> D-Fructose 6-phosphate | cytosol | 5.3.1.8 | WP_004512428.1 or WP_011366156.1 | -
Phosphoglucomutase | D-Glucose 1-phosphate <-> D-Glucose 6-phosphate | cytosol | 5.4.2.5 | WP_004512720.1 or WP_004513160.1 or WP_004514385.1 | -
Fructose-1-phosphate kinase | ATP + D-Fructose 1-phosphate -> ADP + D-Fructose 1,6-bisphosphate + H+ | cytosol | 2.7.1.56 | - | -
L-galactonate oxidoreductase | L-Galactonate + NAD+ -> H+ + NADH + D-Tagaturonate | cytosol | 1.1.1. | - | -
Glucuronate isomerase (D-galacturonate) | D-Galacturonate <-> D-Tagaturonate | cytosol | 5.3.1.12 | WP_004513819.1 | -
Glucuronate isomerase (D-glucuronate) | D-Glucuronate <-> D-Fructuronate | cytosol | 5.3.1.12 | WP_004513819.1 | -
Hexokinase (D-mannose:ATP) | ATP + D-Mannose -> ADP + H+ + D-Mannose 6-phosphate | cytosol | 2.7.1.7 | WP_004514679.1 | -
Phosphomannomutase | D-Mannose 1-phosphate <-> D-Mannose 6-phosphate | cytosol | 5.4.2.8 | WP_004512720.1 or WP_004514385.1 | -
Hydroxypyruvate isomerase | Hydroxypyruvate <-> 2-Hydroxy-3-oxopropanoate | cytosol | 5.3.1.22 | - | -
Tartronate semialdehyde reductase | 2-Hydroxy-3-oxopropanoate + H+ + NADH <-> (R)-Glycerate + NAD+ | cytosol | 1.1.1.60 | WP_004511872.1 | -
Hydroxypyruvate reductase (NADH) | H+ + Hydroxypyruvate + NADH -> (R)-Glycerate + NAD+ | cytosol | 1.1.1.81 | WP_004511766.1 or WP_004514111.1 | -
Hydroxypyruvate reductase (NADPH) | H+ + Hydroxypyruvate + NADPH -> (R)-Glycerate + NADP+ | cytosol | 1.1.1.81 | WP_004514111.1 | -
Phenylacetate-CoA ligase | ATP + CoA + Phenylacetic acid -> AMP + Phenylacetyl-CoA + Diphosphate | cytosol | 6.2.1.30 | WP_004512020.1 or WP_004512027.1 or WP_004512047.1 or WP_004514433.1 | -
Phosphoglycolate phosphatase | 2-Phosphoglycolate + H2O -> Glycolate + Phosphate | cytosol | 3.1.3.18 | WP_004512816.1 or WP_004513093.1 or WP_004514508.1 or WP_004514693.1 | -
Glycolate oxidase | Glycolate + Menaquinone 8 -> Glyoxylate + Menaquinol 8 | cytosol | - | WP_004512683.1 and WP_004512684.1 | -
Glycine transaminase | L-Glutamate + Glyoxylate -> 2-Oxoglutarate + Glycine | cytosol | 2.6.1.44 | WP_004513889.1 | -
Propanal:ferredoxin oxidoreductase | H2O + Propanal + Ferredoxin (oxidized form 4:2) -> 3 H+ + Propionate (n-C3:0) + Ferredoxin (reduced form 4:2) | cytosol | - | WP_004513218.1 | -
Phosphopentomutase | Alpha-D-Ribose 1-phosphate <-> Alpha-D-Ribose 5-phosphate | cytosol | 5.4.2, 5.4.2.2, 5.4.2.7 | WP_004512720.1 or WP_004514385.1 | -
Ribokinase | ATP + D-Ribose -> ADP + H+ + Alpha-D-Ribose 5-phosphate | cytosol | 2.7.1.15 | WP_004513993.1 | -
UDPglucose 4-epimerase | UDPglucose <-> UDPgalactose | cytosol | 5.1.3.2 | WP_004511581.1 or WP_004513291.1 or WP_004513983.1 or WP_011365812.1 | -
UDPglucose--hexose-1-phosphate uridylyltransferase | Alpha-D-Galactose 1-phosphate + UDPglucose <-> D-Glucose 1-phosphate + UDPgalactose | cytosol | 2.7.7.12 | WP_011366155.1 | -
Amylomaltase (maltotriose) | Maltose + Maltotriose -> D-Glucose + Maltotetraose | cytosol | 2.4.1.25 | WP_004514767.1 | -
Amylomaltase (maltotetraose) | Maltose + Maltotetraose -> D-Glucose + Maltopentaose | cytosol | 2.4.1.25 | WP_004514767.1 | -
Amylomaltase (maltopentaose) | Maltose + Maltopentaose -> D-Glucose + Maltohexaose | cytosol | 2.4.1.25 | WP_004514767.1 | -
Amylomaltase (maltohexaose) | Maltose + Maltohexaose -> D-Glucose + Maltoheptaose | cytosol | 2.4.1.25 | WP_004514767.1 | -
Maltooligosyltrehalose synthase (maltoheptaose) | Maltoheptaose -> Maltopentaosyltrehalose | cytosol | - | WP_004513919.1 | -
Maltooligosyltrehalose trehalohydrolase (maltopentaosyltrehalose) | H2O + Maltopentaosyltrehalose -> Maltopentaose + Trehalose | cytosol | - | WP_004513918.1 | -
Maltooligosyltrehalose synthase (maltopentaose) | Maltopentaose -> Maltotriosyltrehalose | cytosol | - | WP_004513919.1 | -
Maltooligosyltrehalose trehalohydrolase (maltotriosyltrehalose) | H2O + Maltotriosyltrehalose -> Maltotriose + Trehalose | cytosol | - | WP_004513918.1 | -
Maltose trehalose isomerase | Trehalose <-> Maltose | cytosol | 5.4.99.16 | WP_004513920.1 | -
Maltooligosyltrehalose synthase (maltohexaose) | Maltohexaose -> Maltotetraosyltrehalose | cytosol | - | WP_004513919.1 | -
Maltooligosyltrehalose trehalohydrolase (maltotetraosyltrehalose) | H2O + Maltotetraosyltrehalose -> Maltotetraose + Trehalose | cytosol | - | WP_004513918.1 | -
Maltooligosyltrehalose synthase (maltotetraose) | Maltotetraose -> Maltosyltrehalose | cytosol | - | WP_004513919.1 | -
Maltooligosyltrehalose trehalohydrolase (maltosyltrehalose) | H2O + Maltosyltrehalose -> Maltose + Trehalose | cytosol | - | WP_004513918.1 | -

Genes: WP_011365962.1, WP_004512089.1, WP_004513218.1, WP_011365768.1, WP_004513219.1, WP_004513534.1, WP_004514767.1, WP_004511644.1, WP_004511675.1, WP_004511505.1, WP_004511746.1, WP_004511832.1, WP_004511924.1, WP_004512483.1, WP_004512959.1, WP_004513143.1, WP_004513475.1, WP_004513527.1, WP_004513926.1, WP_004513987.1, WP_004514382.1, WP_004514440.1, WP_004514490.1, WP_004514539.1, WP_011365617.1, WP_011365712.1, WP_011365732.1, WP_011366172.1, WP_004513773.1, WP_004512683.1, WP_004512684.1, WP_004511388.1, WP_004513889.1, WP_004513819.1, WP_004514679.1, WP_004511766.1, WP_004514111.1, WP_004512428.1, WP_011366156.1, WP_004513387.1, WP_004513386.1, WP_004513388.1, WP_004511698.1, WP_004513187.1, WP_011365887.1, WP_004512691.1, WP_004514143.1, WP_004511491.1, WP_004512689.1, WP_011365964.1, WP_011365965.1, WP_004513918.1, WP_004513919.1, WP_004513920.1, WP_004512518.1, WP_004512528.1, WP_004514049.1, WP_004512020.1, WP_004512027.1, WP_004512047.1, WP_004514433.1, WP_004512816.1, WP_004513093.1, WP_004514508.1, WP_004514693.1, WP_004512720.1, WP_004513160.1, WP_004514385.1, WP_004512057.1, WP_004512058.1, WP_004512059.1, WP_004512060.1, WP_004512734.1, WP_004513207.1, WP_004513389.1, WP_004513208.1, WP_004513993.1, WP_004511872.1, WP_004511581.1, WP_004513291.1, WP_004513983.1, WP_011365812.1, WP_011366155.1

Subsystem: Alternate Carbon Metabolism